L-homocysteine biosynthesis in Laribacter hongkongensis HLHK9

Class: Amino-acid biosynthesis. Proteins placed by automatic annotation (unreviewed entries).

Sub-pathway: L-homocysteine from S-adenosyl-L-homocysteine
Step 1 of 1: adenosylhomocysteinase (EC 3.13.2.1). Genes: sahH (LHK_00674, C1DD32)
  S-adenosyl-L-homocysteine + H2O = L-homocysteine + adenosine [RHEA:21708]
